Lysine degradation - Penicillium oxalicum
KEGG pathway pou00310
Organism: Penicillium oxalicum (Eukaryotes > Fungi > Ascomycetes > Eurotiomycetes)
Projected from a reference pathway through KEGG orthologs, so not all of it need apply to this organism.
Only part of this genome's gene assignments is listed here.
Class: Metabolism > Amino acid metabolism

[Reactions]
- 5-Oxopentanoate <=> Glutarate. 5-Oxopentanoate + NAD+ + H2O <=> Glutarate + NADH + H+ (R02401, EC 1.2.1.20). Catalysed by succinate-semialdehyde dehydrogenase / glutarate-semialdehyde dehydrogenase: POX_b02347.
- Glutaryl-CoA => Crotonoyl-CoA. Glutaryl-CoA + Electron-transferring flavoprotein <=> Crotonoyl-CoA + Reduced electron-transferring flavoprotein + CO2 (R02488, EC 1.3.8.6). Catalysed by glutaryl-CoA dehydrogenase: POX_g09065.
- Crotonoyl-CoA => (S)-3-Hydroxybutanoyl-CoA. (S)-3-Hydroxybutanoyl-CoA <=> Crotonoyl-CoA + H2O (R03026, EC 4.2.1.17). Catalysed by enoyl-CoA hydratase: POX_f08037.
- Acetoacetyl-CoA => Acetyl-CoA. 2 Acetyl-CoA <=> CoA + Acetoacetyl-CoA (R00238, EC 2.3.1.9). Catalysed by acetyl-CoA C-acetyltransferase: POX_a01906, POX_c04416.
- [Dihydrolipoyllysine-residue succinyltransferase] S-glutaryldihydrolipoyllysine => Glutaryl-CoA. Glutaryl-CoA + Enzyme N6-(dihydrolipoyl)lysine <=> CoA + [Dihydrolipoyllysine-residue succinyltransferase] S-glutaryldihydrolipoyllysine (R02571, EC 2.3.1.61). Catalysed by 2-oxoglutarate dehydrogenase E2 component (dihydrolipoamide succinyltransferase): POX_g09148.
- Enzyme N6-(dihydrolipoyl)lysine => Enzyme N6-(lipoyl)lysine. Enzyme N6-(dihydrolipoyl)lysine + NAD+ <=> Enzyme N6-(lipoyl)lysine + NADH + H+ (R07618, EC 1.8.1.4). Catalysed by dihydrolipoyl dehydrogenase: POX_g08941.
- L-Lysine => N6-(L-1,3-Dicarboxypropyl)-L-lysine. N6-(L-1,3-Dicarboxypropyl)-L-lysine + NAD+ + H2O <=> L-Lysine + 2-Oxoglutarate + NADH + H+ (R00715, EC 1.5.1.7). Catalysed by saccharopine dehydrogenase (NAD+, L-lysine forming): POX_b03123.
- N6-(L-1,3-Dicarboxypropyl)-L-lysine <=> L-2-Aminoadipate 6-semialdehyde. N6-(L-1,3-Dicarboxypropyl)-L-lysine + NADP+ + H2O <=> L-Glutamate + L-2-Aminoadipate 6-semialdehyde + NADPH + H+ (R02315, EC 1.5.1.10). Catalysed by saccharopine dehydrogenase (NADP+, L-glutamate forming): POX_a01490.
- L-Pipecolate => (S)-2,3,4,5-Tetrahydropyridine-2-carboxylate. L-Pipecolate + Oxygen <=> (S)-2,3,4,5-Tetrahydropyridine-2-carboxylate + Hydrogen peroxide (R02204, EC 1.5.3.7). Catalysed by sarcosine oxidase / L-pipecolate oxidase: POX_a01045, POX_b03226, POX_g08928.
- Protein lysine => Protein N6-methyl-L-lysine. Protein lysine + S-Adenosyl-L-methionine <=> Protein N6-methyl-L-lysine + S-Adenosyl-L-homocysteine (R03875, EC 2.1.1.354, 2.1.1.355, 2.1.1.359, 2.1.1.360). Catalysed by [histone H3]-lysine4 N-trimethyltransferase ASH1L: POX_g09054; [histone H3]-lysine9 N-trimethyltransferase SUV39H: POX_c04074; [histone H3]-lysine4 N-trimethyltransferase SETD1: POX_e06511; [histone H3]-lysine79 N-trimethyltransferase: POX_d05316; [histone H3]-lysine36 N-trimethyltransferase: POX_e06283.
- Protein N6-methyl-L-lysine => Protein N6,N6-dimethyl-L-lysine. S-Adenosyl-L-methionine + Protein N6-methyl-L-lysine <=> S-Adenosyl-L-homocysteine + Protein N6,N6-dimethyl-L-lysine (R04866, EC 2.1.1.354, 2.1.1.355, 2.1.1.359, 2.1.1.360, 2.1.1.362). Catalysed by [histone H3]-lysine4 N-trimethyltransferase ASH1L: POX_g09054; [histone H3]-lysine9 N-trimethyltransferase SUV39H: POX_c04074; [histone H3]-lysine4 N-trimethyltransferase SETD1: POX_e06511; [histone H3]-lysine79 N-trimethyltransferase: POX_d05316; [histone H4]-N-methyl-L-lysine20 N-methyltransferase: POX_f08291; [histone H3]-lysine36 N-trimethyltransferase: POX_e06283.
- Protein N6,N6-dimethyl-L-lysine => Protein N6,N6,N6-trimethyl-L-lysine. S-Adenosyl-L-methionine + Protein N6,N6-dimethyl-L-lysine <=> S-Adenosyl-L-homocysteine + Protein N6,N6,N6-trimethyl-L-lysine (R04867, EC 2.1.1.354, 2.1.1.355, 2.1.1.359, 2.1.1.360). Catalysed by [histone H3]-lysine4 N-trimethyltransferase ASH1L: POX_g09054; [histone H3]-lysine9 N-trimethyltransferase SUV39H: POX_c04074; [histone H3]-lysine4 N-trimethyltransferase SETD1: POX_e06511; [histone H3]-lysine79 N-trimethyltransferase: POX_d05316; [histone H3]-lysine36 N-trimethyltransferase: POX_e06283.
- N6,N6,N6-Trimethyl-L-lysine => (3S)-3-Hydroxy-N6,N6,N6-trimethyl-L-lysine. N6,N6,N6-Trimethyl-L-lysine + 2-Oxoglutarate + Oxygen <=> (3S)-3-Hydroxy-N6,N6,N6-trimethyl-L-lysine + Succinate + CO2 (R03451, EC 1.14.11.8). Catalysed by trimethyllysine dioxygenase: POX_e06660.
- 4-Trimethylammoniobutanal => 4-Trimethylammoniobutanoate. 4-Trimethylammoniobutanal + NAD+ + H2O <=> 4-Trimethylammoniobutanoate + NADH + H+ (R03283, EC 1.2.1.3). Catalysed by aldehyde dehydrogenase (NAD+): POX_b02399, POX_d04855, POX_f08029, POX_g08854.
